Selenocysteinyl-tRNA(Sec) biosynthesis in Oreochromis aureus

Class: Aminoacyl-tRNA biosynthesis. Proteins placed by automatic annotation (unreviewed entries).

Sub-pathway: selenocysteinyl-tRNA(Sec) from L-seryl-tRNA(Sec) (archaeal/eukaryal route)
Step 2 of 2: O-phospho-L-seryl-tRNA(Sec):L-selenocysteinyl-tRNA synthase (EC 2.9.1.2). Genes: SEPSECS (A0A668UTF2)
  O-phospho-L-seryl-tRNA(Sec) + selenophosphate + H2O = L-selenocysteinyl-tRNA(Sec) + 2 phosphate [RHEA:25041]
